RNA processing > RNA 3'-end processing > mRNA polyadenylation > Cleavage Stimulatory Factor (CstF) complex > component CstF64/Rna15
Eragrostis curvula, MapMan bin assignment (PLAZA 5.0)

Identifier: 16.3.1.3.2
Parent bin: RNA processing > RNA 3'-end processing > mRNA polyadenylation > Cleavage Stimulatory Factor (CstF) complex

Genes assigned to this bin (2):
- EJB05_29036
- EJB05_53152
